Ubiquinone and other terpenoid-quinone biosynthesis - Thalassotalea nanhaiensis
KEGG pathway tnn00130
Organism: Thalassotalea nanhaiensis (Prokaryotes > Bacteria > other Gammaproteobacteria > Thalassotalea)
Derived from the reference map by orthology, which does not show that the pathway is active here.
Only part of this genome's gene assignments is listed here.
Class: Metabolism > Metabolism of cofactors and vitamins

Ubiquinone biosynthesis, prokaryotes, chorismate (+ polyprenyl-PP) => ubiquinol (module M00117, complete in this genome)
1) Chorismate <=> 4-Hydroxybenzoate. Reaction R01302.
2) 4-Hydroxybenzoate + all-trans-Polyprenyl diphosphate => 4-Hydroxy-3-polyprenylbenzoate. all-trans-Polyprenyl diphosphate + 4-Hydroxybenzoate <=> 4-Hydroxy-3-polyprenylbenzoate + Diphosphate (R05000, EC 2.5.1.39). Catalysed by 4-hydroxybenzoate polyprenyltransferase: ubiA (RI845_01980).
3) 4-Hydroxy-3-polyprenylbenzoate => 2-Polyprenylphenol. 2-Polyprenylphenol + CO2 <=> 4-Hydroxy-3-polyprenylbenzoate (R04985, EC 4.1.1.98). Catalysed by 4-hydroxy-3-polyprenylbenzoate decarboxylase: ubiD (RI845_17725).
4) 2-Polyprenylphenol => 2-Polyprenyl-6-hydroxyphenol. Reaction R08768.
5) 2-Polyprenyl-6-hydroxyphenol => 2-Polyprenyl-6-methoxyphenol. 2-Polyprenyl-6-hydroxyphenol + S-Adenosyl-L-methionine <=> 2-Polyprenyl-6-methoxyphenol + S-Adenosyl-L-homocysteine (R08769, EC 2.1.1.222). Catalysed by 2-polyprenyl-6-hydroxyphenyl methylase / 3-demethylubiquinone-9 3-methyltransferase: ubiG (RI845_07655).
6) 2-Polyprenyl-6-methoxyphenol => 2-Methoxy-6-all-trans-polyprenyl-1,4-benzoquinol. 2-Polyprenyl-6-methoxyphenol + Oxygen <=> 2-Methoxy-6-all-trans-polyprenyl-1,4-benzoquinol + H2O (R12658, EC 1.14.13.-). Catalysed by 2-octaprenyl-6-methoxyphenol hydroxylase: ubiH (RI845_14560).
7) 2-Methoxy-6-all-trans-polyprenyl-1,4-benzoquinol => 5-Methoxy-2-methyl-3-(all-trans-polyprenyl)benzene-1,4-diol. S-Adenosyl-L-methionine + 2-Methoxy-6-all-trans-polyprenyl-1,4-benzoquinol <=> S-Adenosyl-L-homocysteine + 5-Methoxy-2-methyl-3-(all-trans-polyprenyl)benzene-1,4-diol (R09737, EC 2.1.1.201). Catalysed by demethylmenaquinone methyltransferase / 2-methoxy-6-polyprenyl-1,4-benzoquinol methylase: ubiE (RI845_17625).
8) 5-Methoxy-2-methyl-3-(all-trans-polyprenyl)benzene-1,4-diol => 3-Demethylubiquinol. Reaction R12067.
9) 3-Demethylubiquinol => Ubiquinol. S-Adenosyl-L-methionine + 3-Demethylubiquinol <=> S-Adenosyl-L-homocysteine + Ubiquinol (R12657, EC 2.1.1.64). Catalysed by 2-polyprenyl-6-hydroxyphenyl methylase / 3-demethylubiquinone-9 3-methyltransferase: ubiG.

Further reactions
  Demethylmenaquinol => Menaquinol. Demethylmenaquinol + S-Adenosyl-L-methionine <=> Menaquinol + S-Adenosyl-L-homocysteine (R09736, EC 2.1.1.163). Catalysed by demethylmenaquinone methyltransferase / 2-methoxy-6-polyprenyl-1,4-benzoquinol methylase: ubiE.
  2-Polyprenyl-6-methoxyphenol + Oxygen <=> 2-Polyprenyl-6-methoxy-1,4-benzoquinone + H2O (R08773, EC 1.14.13.-). Catalysed by 2-octaprenyl-6-methoxyphenol hydroxylase: ubiH.
  2-Polyprenyl-6-methoxy-1,4-benzoquinone + S-Adenosyl-L-methionine <=> 2-Polyprenyl-3-methyl-6-methoxy-1,4-benzoquinone + S-Adenosyl-L-homocysteine (R08774). Catalysed by demethylmenaquinone methyltransferase / 2-methoxy-6-polyprenyl-1,4-benzoquinol methylase: ubiE.

Modules complete in this genome
  Ubiquinone biosynthesis, prokaryotes, chorismate (+ polyprenyl-PP) => ubiquinol (M00117)
